MapMan bin: Vesicle trafficking > post-Golgi trafficking > vesicle tethering > HOPS/CORVET tethering complexes > HOPS-specific component VPS39
Species: Pisum sativum
Database: MapMan bin assignment (PLAZA 5.0)
Identifier: 22.3.4.9.5
Parent bin: Vesicle trafficking > post-Golgi trafficking > vesicle tethering > HOPS/CORVET tethering complexes

Genes assigned to this bin (2):
- Psat2g159680
- Psat4g092560
